A KEGG organism pathway
Organism: Achromobacter deleyi (Prokaryotes > Bacteria > Betaproteobacteria > Achromobacter)
Projected from a reference pathway through KEGG orthologs, so not all of it need apply to this organism.

[Interactions and regulation (reference wiring, genes placed by orthology)]
cheA activates cheY/HLG70_10325 [cheY] and HLG70_10300 [cheB] by phosphorylation.
HLG70_10300 [cheB] activates and inhibits HLG70_03280 [mcp] group (HLG70_03280 [mcp], HLG70_20290 [mcp], HLG70_29370 [mcp], HLG70_10285 [mcp], HLG70_16390 [mcp], HLG70_16615 [mcp], HLG70_26030 [tsr], HLG70_02490 [tsr], HLG70_04260 [tsr], HLG70_10180 [tsr], HLG70_10190 [tsr], HLG70_10195 [tsr], HLG70_10310 [tsr]) and HLG70_09720 [aer]/HLG70_10175 [aer] by demethylation.
HLG70_09720 [aer]/HLG70_10175 [aer] activates the complex of cheW + cheA.
HLG70_03280 [mcp] group activates the complex of cheW + cheA.
cheY/HLG70_10325 [cheY] acts indirectly on the complex of fliN/HLG70_25425 [fliN] + fliM + fliG.
The complex of fliN/HLG70_25425 [fliN] + fliM + fliG acts indirectly on the complex of motA/HLG70_05140 [motA] + motB/HLG70_05135 [motB].
cheD activates HLG70_03280 [mcp] group and HLG70_09720 [aer]/HLG70_10175 [aer].
HLG70_10305 [cheR] activates and inhibits HLG70_03280 [mcp] group and HLG70_09720 [aer]/HLG70_10175 [aer] by methylation.
cheZ inhibits cheY/HLG70_10325 [cheY] by dephosphorylation.
fliN/HLG70_25425 [fliN] inhibits cheY/HLG70_10325 [cheY] by dephosphorylation.
D-Ribose activates HLG70_24375 [rbsB]/HLG70_04700 [rbsB].
Serine activates HLG70_26030 [tsr] group (HLG70_26030 [tsr], HLG70_02490 [tsr], HLG70_04260 [tsr], HLG70_10180 [tsr], HLG70_10190 [tsr], HLG70_10195 [tsr], HLG70_10310 [tsr]).
HLG70_26030 [tsr] group activates the complex of cheW + cheA.

[Genes]
HLG70_03280: MCP four helix bundle domain-containing protein [K03406]
HLG70_20290: Tar ligand binding domain-containing protein [K03406]
HLG70_29370: PAS domain S-box protein [K03406]
HLG70_10285: chemotaxis protein [K03406]
HLG70_16390: MCP four helix bundle domain-containing protein [K03406]
HLG70_16615: cache domain-containing protein [K03406]
HLG70_26030: Tar ligand binding domain-containing protein [K05874]
HLG70_02490: MCP four helix bundle domain-containing protein [K05874]
HLG70_04260: Tar ligand binding domain-containing protein [K05874]
HLG70_10180: Tar ligand binding domain-containing protein [K05874]
HLG70_10190: Tar ligand binding domain-containing protein [K05874]
HLG70_10195: Tar ligand binding domain-containing protein [K05874]
HLG70_10310: Tar ligand binding domain-containing protein [K05874]
HLG70_09720: PAS domain-containing protein [K03776]
HLG70_10175: PAS domain S-box protein [K03776]
HLG70_24375: substrate-binding domain-containing protein [K10439]
HLG70_04700: substrate-binding domain-containing protein [K10439]
cheA (HLG70_10320): chemotaxis protein CheA [K03407; EC 2.7.13.3]
cheW (HLG70_10315): chemotaxis protein CheW [K03408]
cheY (HLG70_10295): chemotaxis response regulator CheY [K03413]
HLG70_10325: response regulator [K03413]
cheZ (HLG70_10290): protein phosphatase CheZ [K03414]
HLG70_10300: chemotaxis response regulator protein-glutamate methylesterase [K03412; EC 3.1.1.61, 3.5.1.44]
cheD (HLG70_24070): chemoreceptor glutamine deamidase CheD [K03411; EC 3.5.1.44]
HLG70_10305: chemotaxis protein CheR [K00575; EC 2.1.1.80]
fliG (HLG70_10115): flagellar motor switch protein FliG [K02410]
fliM (HLG70_10145): flagellar motor switch protein FliM [K02416]
HLG70_25425: FliM/FliN family flagellar motor switch protein [K02417]
fliN (HLG70_10150): flagellar motor switch protein FliN [K02417]
HLG70_05140: MotA/TolQ/ExbB proton channel family protein [K02556]
motA (HLG70_10335): flagellar motor stator protein MotA [K02556]
HLG70_05135: OmpA family protein [K02557]
motB (HLG70_10330): flagellar motor protein MotB [K02557]

This pathway is Bacterial chemotaxis - Achromobacter deleyi.
KEGG pathway ady02030
Class: Cellular Processes > Cell motility

Chemotaxis is the process by which cells sense chemical gradients in their environment and then move towards more favorable conditions. In chemotaxis, events at the receptors control autophosphorylation of the CheA histidine kinase, and the phosphohistidine is the substrate for the response regulator CheY, which catalyzes the transfer of the phosphoryl group to a conserved aspartate. The resulting CheY-P can interact with the switch mechanism in the motor. This interaction causes a change in behavior, such as in direction or speed of rotation of flagella.
